Organism: Arabidopsis thaliana
Source: MapMan bin assignment (PLAZA 5.0)

Genes assigned to this bin (3):
- AT1G10050 (glycosyl hydrolase family 10 protein / carbohydrate-binding domain-containing protein)
- AT4G08160 (glycosyl hydrolase family 10 protein / carbohydrate-binding domain-containing protein)
- RXF12 (glycosyl hydrolase family 10 protein / carbohydrate-binding domain-containing protein)

MapMan bin: Cell wall organisation > hemicellulose > xylan > modification and degradation > endo-beta-1,4-xylanase
Identifier: 21.2.2.2.4
Parent bin: Cell wall organisation > hemicellulose > xylan > modification and degradation
